Organism: Sulfurimonas crateris. Proteins placed by automatic annotation (unreviewed entries).

Sub-pathway: lipid IV(A) from (3R)-3-hydroxytetradecanoyl-[acyl-carrier-protein] and UDP-N-acetyl-alpha-D-glucosamine
Step 1 of 6: acyl-[acyl-carrier-protein]--UDP-N-acetylglucosamine O-acyltransferase (EC 2.3.1.129). Genes: lpxA (FCU45_08050, A0A4U2Z3X2)
  a (3R)-hydroxyacyl-[ACP] + UDP-N-acetyl-alpha-D-glucosamine = a UDP-3-O-[(3R)-3-hydroxyacyl]-N-acetyl-alpha-D-glucosamine + holo-[ACP] [RHEA:67812]
Step 2 of 6: UDP-3-O-acyl-N-acetylglucosamine deacetylase (EC 3.5.1.108). Genes: lpxC (FCU45_06800, A0A4U2Z4X5)
  a UDP-3-O-[(3R)-3-hydroxyacyl]-N-acetyl-alpha-D-glucosamine + H2O = a UDP-3-O-[(3R)-3-hydroxyacyl]-alpha-D-glucosamine + acetate [RHEA:67816]
Step 6 of 6: tetraacyldisaccharide 4'-kinase (EC 2.7.1.130). Genes: lpxK (FCU45_03325, A0A4U2Z7S3)
  a lipid A disaccharide + ATP = a lipid IVA + ADP + H(+) [RHEA:67840]

Pathway: lipid IV(A) biosynthesis (glycolipid biosynthesis) in Sulfurimonas crateris.
